A KEGG organism pathway
Organism: Wukongibacter baidiensis DY30321
Derived from the reference map by orthology, which does not show that the pathway is active here.
Only part of this genome's gene assignments is listed here.

Reactions
- UDP-alpha-D-galactose <=> UDP-glucose. UDP-glucose <=> UDP-alpha-D-galactose (R00291, EC 5.1.3.2). Catalysed by UDP-glucose 4-epimerase: galE (R9X47_23680).

Name of this pathway: Galactose metabolism - Wukongibacter baidiensis DY30321
KEGG pathway wbd00052
Class: Metabolism > Carbohydrate metabolism
